Phytohormone action > signalling peptides > NCRP (non-cysteine-rich-peptide) category > PIP/PIPL-peptide activity > PIP/PIPL peptide receptor (RLK7)
Brassica oleracea, MapMan bin assignment (PLAZA 5.0)

Identifier: 11.10.1.1.2
Parent bin: Phytohormone action > signalling peptides > NCRP (non-cysteine-rich-peptide) category > PIP/PIPL-peptide activity

Genes assigned to this bin (4):
BolC8t48964H BolC8t52453H BolC1t04407H BolC5t29566H
